Lipid metabolism > lipid degradation > triacylglycerol lipase activities > diacyl-/triacylglycerol lipase activities > lipase (Patatin/SDP)
Lolium perenne, MapMan bin assignment (PLAZA 5.0)

Identifier: 5.7.1.2.1
Parent bin: Lipid metabolism > lipid degradation > triacylglycerol lipase activities > diacyl-/triacylglycerol lipase activities

Genes assigned to this bin (3):
- V3.Lp_chr3_0G16736
- V3.Lp_chr1_0G14306
- V3.Lp_chr4_0G2940
